Cytoskeleton organisation > microtubular network > microtubule dynamics > microtubule (MT) plus-end-tracking > MT plus-end-tracking protein (EB1)
Brassica rapa, MapMan bin assignment (PLAZA 5.0)

Identifier: 20.1.5.1.1
Parent bin: Cytoskeleton organisation > microtubular network > microtubule dynamics > microtubule (MT) plus-end-tracking

Genes assigned to this bin (7):
BraSC181t45800Z, BraA02t09166Z, BraA06t25872Z, BraA09t36594Z, BraSC45t46225Z, BraA06t25075Z, BraA07t29392Z
